Organism: Pseudomonas abietaniphila. Proteins placed by automatic annotation (unreviewed entries).

Member: starch synthase (EC 2.4.1.21). Genes: glgA (SAMN05216605_1028, A0A1G7U0W1)
  [(1->4)-alpha-D-glucosyl](n) + ADP-alpha-D-glucose = [(1->4)-alpha-D-glucosyl](n+1) + ADP + H(+) [RHEA:18189]
Other members. Genes: glgB (SAMN05216605_102586, A0A1G7VT64)

Pathway: glycogen biosynthesis (glycan biosynthesis) in Pseudomonas abietaniphila.
